Organism: Triticum aestivum
Source: MapMan bin assignment (PLAZA 5.0)

Component SF3B1 (5):
LOC123110147, LOC123132227, LOC123136263, LOC123143769, TraesCS5D03G0061600

Component SF3B2 (4):
TraesCS6A03G1026800, LOC123144010, LOC123140034, LOC123146294

Component SF3B3 (3):
LOC123132158 LOC123136182 LOC123143694

Component SF3B4 (3):
- LOC123044715 (splicing factor 3B subunit 4)
- LOC123119632 (splicing factor 3B subunit 4)
- LOC123180957 (splicing factor 3B subunit 4)

Component SF3B5 (5):
LOC123143496, LOC123063710, LOC123182894, LOC123065971, LOC123182694

Component SF3B6 (3):
- LOC123105598 (splicing factor 3B subunit 6-like protein)
- LOC123123415 (splicing factor 3B subunit 6-like protein)
- LOC123113908 (splicing factor 3B subunit 6-like protein)

MapMan bin: RNA processing > pre-mRNA splicing > U2-type-intron-specific major spliceosome > U2 small nuclear ribonucleoprotein particle (snRNP) > splicing factor 3B complex
Identifier: 16.2.1.2.4
Parent bin: RNA processing > pre-mRNA splicing > U2-type-intron-specific major spliceosome > U2 small nuclear ribonucleoprotein particle (snRNP)
Child terms with annotated genes: RNA processing > pre-mRNA splicing > U2-type-intron-specific major spliceosome > U2 small nuclear ribonucleoprotein particle (snRNP) > splicing factor 3B complex > component SF3B1 (5); RNA processing > pre-mRNA splicing > U2-type-intron-specific major spliceosome > U2 small nuclear ribonucleoprotein particle (snRNP) > splicing factor 3B complex > component SF3B2 (4); RNA processing > pre-mRNA splicing > U2-type-intron-specific major spliceosome > U2 small nuclear ribonucleoprotein particle (snRNP) > splicing factor 3B complex > component SF3B3 (3); RNA processing > pre-mRNA splicing > U2-type-intron-specific major spliceosome > U2 small nuclear ribonucleoprotein particle (snRNP) > splicing factor 3B complex > component SF3B4 (3); RNA processing > pre-mRNA splicing > U2-type-intron-specific major spliceosome > U2 small nuclear ribonucleoprotein particle (snRNP) > splicing factor 3B complex > component SF3B5 (5); RNA processing > pre-mRNA splicing > U2-type-intron-specific major spliceosome > U2 small nuclear ribonucleoprotein particle (snRNP) > splicing factor 3B complex > component SF3B6 (3)
